Organism: Caenorhabditis elegans

Inferred computationally, by protein orthology, from the curated human pathway; names of forms and residue numbers follow that pathway's proteins.

Steps, following the curated links (steps without a link are placed after those that make their inputs):

1. ethanol + NAD+ => acetaldehyde + NADH + H+
Reaction: NAD + EtOH -> NADH + H+ + CH3CHO
Takes place in: cytosol
Catalyst: alcohol dehydrogenase complex, alcohol dehydrogenase (NAD+) activity (EC 1.1.1.1)
Where:
  EtOH = ethanol
  CH3CHO = acetaldehyde
  alcohol dehydrogenase complex = any of ADH1A:2Zn2+ dimer, alcohol dehydrogenase 1 (class I), alpha/beta dimer, ADH4:2Zn2+ dimer, alcohol dehydrogenase 6 (class V) complex, ADH7:2Zn2+ dimer
  ADH1A:2Zn2+ dimer = complex of 4 Zn2+, 2 ADH1A (adh-5)
  alcohol dehydrogenase 1 (class I), alpha/beta dimer = complex of 2 Zn2+, 2 ADH1A (adh-5)
  ADH4:2Zn2+ dimer = complex of 4 Zn2+, 2 ADH4 (adh-5)
  alcohol dehydrogenase 6 (class V) complex = complex of ADH6 (adh-5), Zn2+
  ADH7:2Zn2+ dimer = complex of 4 Zn2+, 2 ADH7 (adh-5)
PMID: 10441588, 270680, 1755855, 6395883, 9982, 4748759, 427099, 1985938, 10697413, 4504607, 8074657
Leads to: step 2

2. acetaldehyde + NAD+ => acetate + NADH + H+ [cytosolic]
Reaction: NAD + H2O + CH3CHO -> NADH + H+ + CH3COO-
Takes place in: cytosol
Catalyst: ALDH1A1 tetramer, aldehyde dehydrogenase (NAD+) activity (EC 1.2.1.3)
Where:
  CH3COO- = acetic acid
  ALDH1A1 tetramer = complex of 4 Homologues of ALDH1A1
  Homologues of ALDH1A1 = any of alh-1, alh-2
PMID: 10631996, 224930
Leads to: step 3

3. acetate + CoA + ATP => acetyl-CoA + AMP + pyrophosphate [cytosolic]
Reaction: ATP + CoA-SH + CH3COO- -> PPi + Ac-CoA + AMP
Takes place in: cytosol
Catalyst: acs-19, acetyl-CoA synthetase activity (EC 6.2.1.1)
Where:
  CoA-SH = coenzyme A(4-)
  Ac-CoA = acetyl-CoA(4-)
PMID: 10843999
Leads on, in another pathway, to: PPA1 hydrolyzes pyrophosphate to orthophosphate

4. acetaldehyde + NAD+ => acetate + NADH + H+ [mitochondrial]
Reaction: H2O + CH3CHO + NAD -> CH3COO- + NADH + H+
Takes place in: mitochondrial matrix
Catalyst: ALDH2 tetramer, aldehyde dehydrogenase (NAD+) activity (EC 1.2.1.3)
Where:
  ALDH2 tetramer = complex of 4 alh-1
PMID: 18196, 4065146, 10631996

5. ALDH1B1 tetramer oxidises CH3CHO to CH3COOH
Reaction: H2O + CH3CHO + NAD -> CH3COO- + NADH + H+
Takes place in: mitochondrial matrix
Catalyst: ALDH1B1 tetramer, aldehyde dehydrogenase (NAD+) activity (EC 1.2.1.3)
Where:
  ALDH1B1 tetramer = complex of 4 Homologues of ALDH1B1
  Homologues of ALDH1B1 = any of alh-1, alh-2
PMID: 20616185

6. ADH5 oxidises S-HMGSH to S-FGSH
Reaction: NAD + S-HMGSH -> S-FGSH + H+ + NADH
Takes place in: cytosol
Catalyst: ADH5:2xZn2+ dimer, S-(hydroxymethyl)glutathione dehydrogenase [NAD(P)+] activity (EC 1.1.1.284)
Where:
  S-HMGSH = S-(hydroxymethyl)glutathione
  S-FGSH = S-formylglutathione
  ADH5:2xZn2+ dimer = complex of 2 ADH5:2xZn2+
  ADH5:2xZn2+ = complex of 2 Zn2+, ADH5 (adh-5)
PMID: 3365377, 3278908

Genes (4): acs-19, adh-5, alh-1, alh-2

Name of the pathway: Ethanol oxidation
Reactome R-CEL-71384; GO: ethanol catabolic process (GO:0006068)

Part of: Phase I - Functionalization of compounds

PMID: 10441588, 17567461, 9982, 3893466, 224930, 2729894, 18110463